RNA processing > messenger ribonucleoparticle (mRNP) export > TREX/THO mRNP trafficking complex > regulatory mRNA export factor (SDE5)
Triticum dicoccoides, MapMan bin assignment (PLAZA 5.0)

Identifier: 16.10.1.5
Parent bin: RNA processing > messenger ribonucleoparticle (mRNP) export > TREX/THO mRNP trafficking complex

Genes assigned to this bin (4):
- LOC119267641 (SMR domain-containing protein At5g58720-like)
- LOC119275509 (SMR domain-containing protein At5g58720-like)
- TRIDC2AG060310
- TRIDC2BG063780
